Organism: Billgrantia montanilacus. Proteins placed by automatic annotation (unreviewed entries).

Member: aconitate hydratase (EC 4.2.1.3); 2-methylisocitrate dehydratase (EC 4.2.1.99). Genes: acnB (DU505_10240, A0A368TXC3)
  citrate = D-threo-isocitrate [RHEA:10336]
  (2S,3R)-3-hydroxybutane-1,2,3-tricarboxylate = 2-methyl-cis-aconitate + H2O [RHEA:17941]
Member: methylisocitrate lyase (EC 4.1.3.30). Genes: prpB (DU505_02655, A0A368U527)
  (2S,3R)-3-hydroxybutane-1,2,3-tricarboxylate = pyruvate + succinate [RHEA:16809]
Member: 2-methylcitrate dehydratase (EC 4.2.1.79). Genes: prpD (DU505_02675, A0A368U4Q3)
  (2S,3S)-2-methylcitrate = 2-methyl-cis-aconitate + H2O [RHEA:17725]

Pathway: propanoate degradation (organic acid metabolism) in Billgrantia montanilacus.
